Organism: Carica papaya
Source: MapMan bin assignment (PLAZA 5.0)

Genes assigned to this bin (1):
- Cpa.g.sc46.148

MapMan bin: Protein homeostasis > ubiquitin-proteasome system > ubiquitin-fold protein deconjugation > ubiquitin deconjugation > UBP deubiquitinase activities > deubiquitinase (UBP23)
Identifier: 19.2.3.1.1.8
Parent bin: Protein homeostasis > ubiquitin-proteasome system > ubiquitin-fold protein deconjugation > ubiquitin deconjugation > UBP deubiquitinase activities
